EMBL GEMs Domibacillus indicus SD 111: Fatty Acid Metabolism
Organism: Domibacillus indicus SD 111
4 reactions and 1 gene.
The model file names no subsystems; reactions are grouped by the subsystem or pathway that their identifiers have in BiGG, VMH, KEGG or MetaCyc, so a group may be only a fragment of its pathway.

- H+ + Nicotinamide adenine dinucleotide phosphate - reduced + O2 + Stearoyl-CoA (n-C18:0CoA) => 2 H2O + Nicotinamide adenine dinucleotide phosphate + Octadecenoyl-CoA (n-C18:1CoA) in the cytosol. Stearoyl CoA desaturase  n C180CoA   n C181CoA (EC 1.14.19.1), encoded by WP_046176032.1.
- 3 H+ + Hexadecanoate (n-C16:0) + Malonyl-CoA + 2 Nicotinamide adenine dinucleotide phosphate - reduced => CO2 + Coenzyme A + H2O + 2 Nicotinamide adenine dinucleotide phosphate + Octadecanoate (n-C18:0) in the cytosol. Fatty acid synthase  n C180 (EC 2.3.1.85), no gene assigned.
- 4 H+ + Hexadecanoate (n-C16:0) + Malonyl-CoA + 3 Nicotinamide adenine dinucleotide phosphate - reduced + O2 => CO2 + Coenzyme A + 3 H2O + 3 Nicotinamide adenine dinucleotide phosphate + Octadecenoate (n-C18:1) in the cytosol. Fatty acid synthase  n C181, no gene assigned.
- H2O + Phosphatidyl 1D myo inositol => 1,2-Diacyl-sn-glycerol (dihexadecanoyl, n-C16:0) + H+ + 1D-myo-Inositol 1-phosphate in the cytosol. PLCD, no gene assigned.